Organism: Saccharopolyspora gloriosae. Proteins placed by automatic annotation (unreviewed entries).

Member: coproporphyrinogen III oxidase (coproporphyrin-forming) (EC 1.3.3.15). Genes: BJ969_001356 (A0A840NDG9)
  coproporphyrinogen III + 3 O2 = coproporphyrin III + 3 H2O2 [RHEA:43436]
Member: coproporphyrin ferrochelatase (EC 4.99.1.9). Genes: cpfC (BJ969_002781, A0A840NHL5)
  Fe-coproporphyrin III + 2 H(+) = coproporphyrin III + Fe(2+) [RHEA:49572]

Pathway: protoheme biosynthesis (porphyrin-containing compound metabolism) in Saccharopolyspora gloriosae.
